L-serine biosynthesis in Coprobacter secundus subsp. similis

Class: Amino-acid biosynthesis. Proteins placed by automatic annotation (unreviewed entries).

Sub-pathway: L-serine from 3-phospho-D-glycerate
Step 2 of 3: phosphoserine transaminase (EC 2.6.1.52). Genes: serC (Cop2CBH44_32060, A0A7G1I0T7)
  O-phospho-L-serine + 2-oxoglutarate = 3-phosphooxypyruvate + L-glutamate [RHEA:14329]
  4-(phosphooxy)-L-threonine + 2-oxoglutarate = (R)-3-hydroxy-2-oxo-4-phosphooxybutanoate + L-glutamate [RHEA:16573]
Step 3 of 3: phosphoserine phosphatase (EC 3.1.3.3). Genes: Cop2CBH44_07580 (A0A7G1HRR3)
  O-phospho-D-serine + H2O = D-serine + phosphate [RHEA:24873]
  O-phospho-L-serine + H2O = L-serine + phosphate [RHEA:21208]
